Organism: Oryza brachyantha
Source: MapMan bin assignment (PLAZA 5.0)

Genes assigned to this bin (2):
- LOC102700802 (uncharacterized LOC102700802)
- LOC102712817 (uncharacterized LOC102712817)

MapMan bin: Nucleotide metabolism > purines > extracellular ATP > nucleoside hydrolase (NSH3)
Identifier: 6.1.6.4
Parent bin: Nucleotide metabolism > purines > extracellular ATP
